Organism: Musa acuminata
Source: MapMan bin assignment (PLAZA 5.0)

Transferase (2):
Ma05_g23550, Ma11_g20610

Alpha-1,3-glucosyltransferase (1):
Ma05_g12420

Alpha-1,2 glucosyltransferase (1):
Ma07_g15050

Flippase (1):
Ma11_g05380

ALG13-ALG14 transferase heterodimer (2):
Ma05_g04770, Ma07_g16960

Beta-1,4-mannosyl-transferase (1):
Ma08_g22610

Alpha-1,3/1,6-mannosyltransferase (1):
Ma05_g03350

Alpha-1,2-mannosyltransferase (4):
Ma10_g18250 Ma10_g18200 Ma10_g18240 Ma06_g12590

Alpha-1,6 mannosyltransferase (1):
Ma11_g00620

Alpha-1,3-mannosyltransferase (1):
Ma01_g00330

Alpha-1,2-mannosyltransferase (1):
Ma06_g15960

Alpha-1,3-glucosyltransferase (1):
Ma05_g07280

MapMan bin: Protein modification > glycosylation > N-linked glycosylation > dolichol-phosphate-linked oligosaccharide precursor assembly
Identifier: 18.1.1.4
Parent bin: Protein modification > glycosylation > N-linked glycosylation
Child terms with annotated genes: Protein modification > glycosylation > N-linked glycosylation > dolichol-phosphate-linked oligosaccharide precursor assembly > UDP-N-acetylglucosamine-phosphate transferase (ALG7) (2); Protein modification > glycosylation > N-linked glycosylation > dolichol-phosphate-linked oligosaccharide precursor assembly > alpha-1,3-glucosyltransferase (ALG8) (1); Protein modification > glycosylation > N-linked glycosylation > dolichol-phosphate-linked oligosaccharide precursor assembly > alpha-1,2 glucosyltransferase (ALG10) (1); Protein modification > glycosylation > N-linked glycosylation > dolichol-phosphate-linked oligosaccharide precursor assembly > flippase (RFT1) (1); Protein modification > glycosylation > N-linked glycosylation > dolichol-phosphate-linked oligosaccharide precursor assembly > ALG13-ALG14 UDP-N-acetylglucosamine transferase heterodimer (2); Protein modification > glycosylation > N-linked glycosylation > dolichol-phosphate-linked oligosaccharide precursor assembly > beta-1,4-mannosyl-transferase (ALG1) (1); Protein modification > glycosylation > N-linked glycosylation > dolichol-phosphate-linked oligosaccharide precursor assembly > alpha-1,3/1,6-mannosyltransferase (ALG2) (1); Protein modification > glycosylation > N-linked glycosylation > dolichol-phosphate-linked oligosaccharide precursor assembly > alpha-1,2-mannosyltransferase (ALG11) (4); Protein modification > glycosylation > N-linked glycosylation > dolichol-phosphate-linked oligosaccharide precursor assembly > alpha-1,6 mannosyltransferase (ALG12) (1); Protein modification > glycosylation > N-linked glycosylation > dolichol-phosphate-linked oligosaccharide precursor assembly > alpha-1,3-mannosyltransferase (ALG3) (1); Protein modification > glycosylation > N-linked glycosylation > dolichol-phosphate-linked oligosaccharide precursor assembly > alpha-1,2-mannosyltransferase (ALG9) (1); Protein modification > glycosylation > N-linked glycosylation > dolichol-phosphate-linked oligosaccharide precursor assembly > alpha-1,3-glucosyltransferase (ALG6) (1)
